# Alanine, aspartate and glutamate metabolism - Candidatus Bipolaricaulis sibiricus
KEGG pathway bih00250
Organism: Candidatus Bipolaricaulis sibiricus (Prokaryotes > Bacteria > Bacteria incertae sedis > Bipolaricaulis)
Derived from the reference map by orthology, which does not show that the pathway is active here.
Class: Metabolism > Amino acid metabolism

Reactions
4-Aminobutanoate <=> Succinate semialdehyde. 4-Aminobutanoate + 2-Oxoglutarate <=> Succinate semialdehyde + L-Glutamate (R01648, EC 2.6.1.19). Catalysed by 4-aminobutyrate aminotransferase / (S)-3-amino-2-methylpropionate transaminase / 5-aminovalerate transaminase: BIP78_1213.
L-Glutamate <=> Ammonia + 2-Oxoglutarate. L-Glutamate + NAD+ + H2O <=> 2-Oxoglutarate + Ammonia + NADH + H+ (R00243, EC 1.4.1.3). Catalysed by glutamate dehydrogenase (NAD(P)+): BIP78_0418, BIP78_0421.
L-Glutamate <=> Ammonia + 2-Oxoglutarate. L-Glutamate + NADP+ + H2O <=> 2-Oxoglutarate + Ammonia + NADPH + H+ (R00248, EC 1.4.1.3). Catalysed by glutamate dehydrogenase (NAD(P)+): BIP78_0418, BIP78_0421.
L-Glutamate => L-Glutamine. ATP + L-Glutamate + Ammonia <=> ADP + Orthophosphate + L-Glutamine (R00253, EC 6.3.1.2). Catalysed by glutamine synthetase: BIP78_0293.
L-Glutamine => D-Glucosamine 6-phosphate. L-Glutamine + D-Fructose 6-phosphate <=> L-Glutamate + D-Glucosamine 6-phosphate (R00768, EC 2.6.1.16). Catalysed by glutamine---fructose-6-phosphate transaminase (isomerizing): BIP78_0004.
L-Aspartate <=> Oxaloacetate. L-Aspartate + 2-Oxoglutarate <=> Oxaloacetate + L-Glutamate (R00355, EC 2.6.1.1). Catalysed by aspartate aminotransferase: BIP78_0487.
L-Aspartate <=> L-Asparagine. ATP + L-Aspartate + L-Glutamine + H2O <=> AMP + Diphosphate + L-Asparagine + L-Glutamate (R00578, EC 6.3.5.4). Catalysed by asparagine synthase (glutamine-hydrolysing): BIP78_0550.
L-Aspartate => N6-(1,2-Dicarboxyethyl)-AMP. GTP + IMP + L-Aspartate <=> GDP + Orthophosphate + N6-(1,2-Dicarboxyethyl)-AMP (R01135, EC 6.3.4.4). Catalysed by adenylosuccinate synthase: BIP78_1034.
N6-(1,2-Dicarboxyethyl)-AMP => Fumarate. N6-(1,2-Dicarboxyethyl)-AMP <=> Fumarate + AMP (R01083, EC 4.3.2.2). Catalysed by adenylosuccinate lyase: BIP78_1032.
L-Aspartate => N-Carbamoyl-L-aspartate. Carbamoyl phosphate + L-Aspartate <=> Orthophosphate + N-Carbamoyl-L-aspartate (R01397, EC 2.1.3.2). Catalysed by aspartate carbamoyltransferase catalytic subunit: BIP78_0044; aspartate carbamoyltransferase regulatory subunit: BIP78_0043.
N-(L-Arginino)succinate => Fumarate. N-(L-Arginino)succinate <=> Fumarate + L-Arginine (R01086, EC 4.3.2.1). Catalysed by argininosuccinate lyase: BIP78_1188.
